Organism: Pandoraea pneumonica. Proteins placed by automatic annotation (unreviewed entries).

Sub-pathway: L-glutamate from L-proline
Step 2 of 2: L-glutamate gamma-semialdehyde dehydrogenase (EC 1.2.1.88); proline dehydrogenase (EC 1.5.5.2). Genes: putA (PPN31114_01958, A0A5E4UHW6)
  L-glutamate 5-semialdehyde + NAD(+) + H2O = L-glutamate + NADH + 2 H(+) [RHEA:30235]
  L-proline + a quinone = (S)-1-pyrroline-5-carboxylate + a quinol + H(+) [RHEA:23784]

Pathway: L-proline degradation into L-glutamate (amino-acid degradation) in Pandoraea pneumonica.
